# miR-24-3p (seed GGCUCAG)

Organism: Mus musculus
Source: TargetScanHuman 8.0
Method: default predictions from seed matches in 3' UTRs; a lower score predicts stronger repression; sites lie in this species' sequence aligned to the human 3' UTR, and genes are matched by the human symbol

Members: mmu-miR-24-3p UGGCUCAGUUCAGCAGGAACAG; mmu-miR-5124b UGGCUCAGUGACUAAGAAGCA; mmu-miR-6361 UGGCUCAGCAGUCACCCUGUGAC; mmu-miR-6369 UGGCUCAGUUCAGUGUUGGUGAG; mmu-miR-6410 UGGCUCAGGGACUACUCUGUGC; mmu-miR-6413 UGGCUCAGAAGAGCAGGUAGU

Cumulative weighted context++ score -0.4 or lower (85):
- Per2 (period circadian clock 2)
- Atg4a (autophagy related 4A, cysteine peptidase)
- Plod2 (procollagen lysine, 2-oxoglutarate 5-dioxygenase 2)
- Trim55 (tripartite motif-containing 55)
- Dhx33 (DEAH-box helicase 33)
- Gba2 (glucosidase beta 2)
- Wnt8b (WNT family member 8B)
- Rnf138 (ring finger protein 138)
- Mbd6 (methyl-CpG binding domain protein 6)
- Rnf2 (ring finger protein 2)
- Cdkn1b (cyclin dependent kinase inhibitor 1B)
- Ucp2 (uncoupling protein 2 (mitochondrial, proton carrier))
- Zswim7 (zinc finger SWIM-type containing 7)
- H2ax (H2A.X variant histone)
- S100a11 (S100 calcium binding protein A11)
- Cct3 (chaperonin containing TCP1 subunit 3)
- Kbtbd4 (kelch repeat and BTB (POZ) domain containing 4)
- Pak4 (p21 (RAC1) activated kinase 4)
- Cdx2 (caudal type homeobox 2)
- Zfp654 (zinc finger protein 654)
- Adcyap1r1 (adenylate cyclase activating polypeptide 1 receptor 1)
- KIAA0226
- Ism2 (isthmin 2)
- CLTCL1
- Stx5a (syntaxin 5A)
- Siah3 (siah E3 ubiquitin protein ligase family member 3)
- Cyb561d1 (cytochrome b-561 domain containing 1)
- Cnot6 (CCR4-NOT transcription complex, subunit 6)
- Appl2 (adaptor protein, phosphotyrosine interaction, PH domain and leucine zipper containing 2)
- Mapk7 (mitogen-activated protein kinase 7)
- Nefm (neurofilament, medium polypeptide)
- Midn (midnolin)
- Apba1 (amyloid beta precursor protein binding family A member 1)
- Acvr1b (activin A receptor, type 1B)
- Sptlc2 (serine palmitoyltransferase, long chain base subunit 2)
- Tmed8 (transmembrane p24 trafficking protein 8)
- Fyb2 (FYN binding protein 2)
- S1pr1 (sphingosine-1-phosphate receptor 1)
- Avl9 (AVL9 cell migration associated)
- Slc25a44 (solute carrier family 25, member 44)
- Kcnip1 (Kv channel-interacting protein 1)
- Stc2 (stanniocalcin 2)
- Fst (follistatin)
- Tspan14 (tetraspanin 14)
- Pskh1 (protein serine kinase H1)
- Mrc2 (mannose receptor, C type 2)
- Ndst1 (N-deacetylase/N-sulfotransferase (heparan glucosaminyl) 1)
- C8orf58
- Rhbdl1 (rhomboid like 1)
- G6pdx (glucose-6-phosphate dehydrogenase X-linked)
- Marcksl1 (MARCKS-like 1)
- Add2 (adducin 2)
- Tmem165 (transmembrane protein 165)
- Nek4 (NIMA (never in mitosis gene a)-related expressed kinase 4)
- Nfxl1 (nuclear transcription factor, X-box binding-like 1)
- Tcf7 (transcription factor 7, T cell specific)
- Hnf1b (HNF1 homeobox B)
- Rmi2 (RecQ mediated genome instability 2)
- Ubald2 (UBA-like domain containing 2)
- Dnajb12 (DnaJ heat shock protein family (Hsp40) member B12)
- Mrpl34 (mitochondrial ribosomal protein L34)
- Bhlhe22 (basic helix-loop-helix family, member e22)
- CTD-2207O23.12
- Rab3il1 (RAB3A interacting protein (rabin3)-like 1)
- Tnfrsf19 (tumor necrosis factor receptor superfamily, member 19)
- Rap1a (Rap1a member of RAS oncogene family)
- Bcl2l11 (BCL2 like 11)
- Slc25a39 (solute carrier family 25, member 39)
- Pea15a (proliferation and apoptosis adaptor protein 15A)
- B3gnt5 (UDP-GlcNAc:betaGal beta-1,3-N-acetylglucosaminyltransferase 5)
- Klf8 (Kruppel-like transcription factor 8)
- Tmem161b (transmembrane protein 161B)
- Rap1b (RAS related protein 1b)
- Fam78b (family with sequence similarity 78, member B)
- Entpd6 (ectonucleoside triphosphate diphosphohydrolase 6)
- Kctd21 (potassium channel tetramerisation domain containing 21)
- Sesn1 (sestrin 1)
- Lmbr1l (limb region 1 like)
- Mix23 (mitochondrial matrix import factor 23)
- Cited4 (Cbp/p300-interacting transactivator, with Glu/Asp-rich carboxy-terminal domain, 4)
- Calcr (calcitonin receptor)
- Zfp217 (zinc finger protein 217)
- Mafg (Maf bZIP transcription factor G)
- Dalrd3 (DALR anticodon binding domain containing 3)
- Top1 (topoisomerase (DNA) I)

Score from -0.4 to -0.2 (195):
Aars2, Abcb9, Abraxas2, AC002472.13, Acbd4, Acsl6, Add1, Adm, AL590483.1, AL590822.1, Amotl2, Anapc15, Angel1, Ankrd65, Ap1m2, Arel1, Arid5b, Ark2c, Atad2b, B3GNT1, Bbc3, Bbs1, Bcl2l2, Bmf, C10orf54,
C1qtnf1, C8orf46, Cachd1, Camk2b, Carm1, Ccdc160, Ccdc180, Ccdc74a, Ccl22, Cd164l2, Cdh7, Cdv3, Cers3, Chi3l1, Chst11, Cirbp, Clmp, Cmtm4, Col26a1, Crebl2, Csk, Dcp2, Dcun1d5, Dedd, DKFZP761J1410,
Dlgap4, Dll1, Dusp16, Dusp8, Dyrk2, Ebf2, Eda, Edar, Epm2a, Ets1, Fbxl19, Foxn1, Fscn1, Furin, Gabra4, Gal3st3, Gbx2, Gga1, Gjb4, Gpat3, Gpr61, Gprasp1, Grip1, Gtf2e1, Gucd1,
Hic1, Hic2, Hrh1, Iffo2, Igfn1, Iqgap1, Kcnb1, Kcnk2, KIAA0087, Kif21b, Klf6, Klhl1, Klhl3, Kmt5c, Kpna3, Krt71, Lamb3, Lhfpl2, Limd2, Limk2, Lmbr1, Lox, Lrfn2, Lsm10, Mapk14,
Mapkapk2, Marchf3, Matr3, Mboat1, Meis2, Mia3, Mlec, Mmp14, Mmp16, Mnt, Mtmr14, Mxi1, Myorg, Naga, Naif1, Naprt, Neurod1, Nr6a1, Ogt, Otud5, Palm, Pcdh10, Per1, Pex19, Pigg,
Pim1, Pim2, Pkdcc, Pklr, Plcl2, Plk3, Plxna3, Podnl1, Pogz, Polr3d, Pomgnt1, Ppp1r12c, Ppp1r16b, Ppp2r2d, Prkrip1, Prss8, Psca, Ptger4, Ptpn9, Ptprd, Ptprf, Pura, Rab4b, Rab5b, Rab8a,
Ranbp10, Rap2c, Rasa1, Rasl10b, Rbm27, Reep1, Reep2, Rer1, Rnf11, Scarb1, Selenbp1, Sema4a, Sema4b, Sema4g, Shisal1, Slc19a2, Slc34a2, Slc41a1, Slco2b1, Smarcd1, Sncaip, Snn, Sp6, Srl, Sstr1,
Stradb, Sys1, Taok1, Tgfbi, Tmem121b, Tmem178b, Trpc4ap, Trpm6, Ttc17, Ubtf, Ugcg, Vgll3, Vstm4, Wdr91, Wnt4, Ybx2, Yod1, ZNF469, Zxda, Zxdb

Score weaker than -0.2, or not scored (262):
Acacb Acan Adam12 Adam19 Adcy9 Add3 Adora2a Agfg2 Ago4 Agpat3 Agps Ankrd52 Arhgap19 ARHGAP19-SLIT1 Arhgap44 Arid2 ARPC4-TTLL3 Atp1b2 Atp2a2 Atp2b1 Atp6v0a2 Atxn1l Atxn7l3 Axl B3galt5
Bcas3 Bet1l Brd1 Brpf3 Bsn Btaf1 Bzw1 Cacna1e Caln1 Castor2 Cbx5 Cd28 Cdc14a Celf2 Cenpp Cep72 Chd5 Chic1 Chmp7 Clcn3 Clcn5 Cntfr Cry2 Csnk1g1 Ctif
Cxadr Cxcr5 Dagla Dcaf11 Dcaf17 Dcbld2 Ddi2 Ddn Dennd4b Dlc1 DNAH10OS Dnm3 Dtna Ebf3 Ell Elp5 Eml4 Eml6 Epb41l5 Epha8 Erc2 Erg Ern1 Evx1 Exoc5
Eya4 Faf1 Fam107b Fam149b Fam168a Fcrlb Fgfr3 Flad1 Frem2 Fzd5 Gabbr2 Gad1 Gdap2 Gfpt1 Gigyf1 Git1 Glg1 Gmppb Gpank1 Gpc4 Grik3 Gucy1a1 Hap1 Heg1 Hip1r
Igf2bp1 Igfbp5 Il1r1 Ildr2 Immt Insig1 Kat6a Kat6b Kcnc3 Kcnk12 Kdm5a KIAA2018 Kif2a Klhl15 Kpna4 Larp1 Lhpp Lmtk2 Lsm14b Luc7l Lyrm1 Magi1 Mapkbp1 Mark4 Matn3
Mb21d2 Mbnl3 Mdga1 Med13 Med22 Mef2a Mex3a Mms19 Mocs1 Mrpl45 Mylk Nav2 Ncoa1 Net1 Neurod2 Nfat5 Nfib Nfix Nherf1 Nlk Nova2 Npat Nptx1 Nr1h2 Nrp2
Nsd2 Nup98 Pcbp2 Pcdh17 Pde3a Pdgfra Pdlim2 Pgm3 Phb2 Phc1 Phlpp2 Pigs Pik3ip1 Plag1 Plekha6 Plekha8 Polr3h Ppil6 Prdm1 Prkca Ptgfrn Purb Rab5c Rabgap1l Rad51d
Rala Rapgef1 Rarg Rasgrf2 Rbm3 Rc3h1 Reps2 Rnf24 Ror1 Rprd2 Rps14 Rrp12 Rsbn1l Sack1f Samd4b Sbk1 Scel Scml2 Scn3a Scrt2 Sdad1 Sema5a Sema6a Sema6b Sema7a
Sfxn5 Sh3pxd2a Skida1 Slc12a6 Slc26a10 Slc7a6 Slc7a6os Smagp Snap91 Snx13 Socs6 Sp1 Spats2l Specc1 Srcin1 Srgap2 Srrd Stard3 Stk10 Strn Stx17 Svip Szrd1 Szt2 Tbc1d30
Tcerg1 Tecpr2 Tenm1 Tent5a Tent5c Tgif2 Tmem184b Tmem216 Tmem50b Tmem9 Tnks Tomm40 Trim71 Trp53inp1 Tsc22d2 Tshz2 Ttc9c Tyro3 Tysnd1 Uck2 Vti1a Wapl Wdr55 Wdtc1 Wiz
Wnk2 Wnt2b Wrnip1 Xirp1 Xpo4 Zbtb20 Zbtb44 Zcchc14 Zer1 Zfp24 Zmym3 Znrf3
